Propanoate degradation in Caviibacterium pharyngocola

Class: Organic acid metabolism. Proteins placed by automatic annotation (unreviewed entries).

Member: aconitate hydratase (EC 4.2.1.3); 2-methylisocitrate dehydratase (EC 4.2.1.99). Genes: acnB (CVP04_04620, A0A2M8RX06)
  citrate = D-threo-isocitrate [RHEA:10336]
  (2S,3R)-3-hydroxybutane-1,2,3-tricarboxylate = 2-methyl-cis-aconitate + H2O [RHEA:17941]
